Glycogen biosynthesis in Atribacter laminatus

Class: Glycan biosynthesis. Proteins placed by automatic annotation (unreviewed entries).

Member: glucose-1-phosphate adenylyltransferase (EC 2.7.7.27). Genes: glgC_2 (RT761_02761, A0A7T1AP67)
  alpha-D-glucose 1-phosphate + ATP + H(+) = ADP-alpha-D-glucose + diphosphate [RHEA:12120]
Member: starch synthase (EC 2.4.1.21). Genes: glgA (RT761_02460, A0A7T1ANL2)
  [(1->4)-alpha-D-glucosyl](n) + ADP-alpha-D-glucose = [(1->4)-alpha-D-glucosyl](n+1) + ADP + H(+) [RHEA:18189]
Other members. Genes: glgB_2 (RT761_01326, A0A7T1ALG4)
